# Protein modification > phosphorylation > CK protein kinase superfamily > protein kinase (CKL)

Organism: Oryza sativa Kitaake
Source: MapMan bin assignment (PLAZA 5.0)

Genes assigned to this bin (9):
OsKitaake01g092400, OsKitaake01g214000, OsKitaake01g297600, OsKitaake02g124300, OsKitaake02g252000, OsKitaake02g377700, OsKitaake04g196000, OsKitaake05g286000, OsKitaake10g131100

Identifier: 18.4.4.1
Parent bin: Protein modification > phosphorylation > CK protein kinase superfamily
